L-tryptophan degradation via kynurenine pathway in Sediminibacillus albus

Class: Amino-acid degradation. Proteins placed by automatic annotation (unreviewed entries).

Sub-pathway: L-kynurenine from L-tryptophan
Step 1 of 2: tryptophan 2,3-dioxygenase (EC 1.13.11.11). Genes: kynA (SAMN05216243_0828, A0A1G8WIL5)
  L-tryptophan + O2 = N-formyl-L-kynurenine [RHEA:24536]
Step 2 of 2: arylformamidase (EC 3.5.1.9). Genes: kynB (SAMN05216243_0829, A0A1G8WKP8)
  N-formyl-L-kynurenine + H2O = L-kynurenine + formate + H(+) [RHEA:13009]
